vinorelbine pharmacodynamics pathway
Chlorocebus sabaeus, Rat Genome Database Pathway Ontology annotations

The pathway of vinorelbine-target interaction and of the biochemical or physiological responses to drug. The drug interacts with tubulin and disrupts microtubules function, particularly those at the mitotic spindle. Genetic variations can cause differences in the response of the organism to the drug.

Identifier: PW:0001684
Parent terms: is a vinorelbine drug pathway
Evidence codes: ISO sequence orthology

Genes annotated directly: ISO from SMPDB (11):
- CYP3A4 (cytochrome P450 family 3 subfamily A member 4)
- TUBB1 (tubulin beta 1 class VI)
- ABCC10 (ATP binding cassette subfamily C member 10)
- ABCC2 (ATP binding cassette subfamily C member 2)
- TUBA1B (tubulin alpha 1b)
- ABCC1 (ATP binding cassette subfamily C member 1 (ABCC1 blood group))
- RALBP1 (ralA binding protein 1)
- ABCB1 (ATP binding cassette subfamily B member 1)
- CDKN1A (cyclin dependent kinase inhibitor 1A)
- ABCC3 (ATP binding cassette subfamily C member 3)
- TP53 (tumor protein p53)
